Organism: Delftia lacustris. Proteins placed by automatic annotation (unreviewed entries).

Other members. Genes: acpP (I6G47_29675, A0A1H3GTJ0)

Pathway: KDO(2)-lipid A biosynthesis (glycolipid biosynthesis) in Delftia lacustris.
